Organism: Zea mays
Source: MapMan bin assignment (PLAZA 5.0)

Genes assigned to this bin (11):
LOC100193117, LOC100284213, LOC114574137, Zm00001eb038750, Zm00001eb191880, Zm00001eb203890, Zm00001eb203900, Zm00001eb220190, Zm00001eb308640, Zm00001eb351560, Zm00001eb379880

MapMan bin: Redox homeostasis > glutathione-based redox regulation > glutathione degradation > gamma-glutamyl cyclotransferase
Identifier: 10.3.2.1
Parent bin: Redox homeostasis > glutathione-based redox regulation > glutathione degradation
